A KEGG organism pathway
Organism: Alternaria alternata (Eukaryotes > Fungi > Ascomycetes > Dothideomycetes)
Projected from a reference pathway through KEGG orthologs, so not all of it need apply to this organism.

## Reactions
- Hydrogen cyanide => Formamide. Formamide <=> Hydrogen cyanide + H2O (R01408, EC 4.2.1.66). Catalysed by cyanide hydratase: CC77DRAFT_580675.
- Formamide => Ammonia. Formamide + H2O <=> Formate + Ammonia (R00524, EC 3.5.1.49). Catalysed by formamidase: CC77DRAFT_383282.
- alpha-Aminopropiononitrile => Alanine. alpha-Aminopropiononitrile + 2 H2O <=> Alanine + Ammonia (R03542, EC 3.5.5.1). Catalysed by nitrilase: CC77DRAFT_1002285, CC77DRAFT_1029262, CC77DRAFT_1080369, CC77DRAFT_201495, CC77DRAFT_82838.
- gamma-Amino-gamma-cyanobutanoate => Glutamate. gamma-Amino-gamma-cyanobutanoate + 2 H2O <=> Glutamate + Ammonia (R01887, EC 3.5.5.1). Catalysed by nitrilase: CC77DRAFT_1002285, CC77DRAFT_1029262, CC77DRAFT_1080369, CC77DRAFT_201495, CC77DRAFT_82838.
- L-Asparagine => L-Aspartate. L-Asparagine + H2O <=> L-Aspartate + Ammonia (R00485, EC 3.5.1.1). Catalysed by L-asparaginase: CC77DRAFT_1025747, CC77DRAFT_1031349, CC77DRAFT_940214.
- 3-Cyano-L-alanine => gamma-Glutamyl-beta-cyanoalanine. 3-Cyano-L-alanine + L-Glutamate <=> gamma-Glutamyl-beta-cyanoalanine + H2O (R03970, EC 2.3.2.2). Catalysed by gamma-glutamyltranspeptidase / glutathione hydrolase: CC77DRAFT_1020084, CC77DRAFT_1021821.
- 3-Aminopropiononitrile => gamma-Glutamyl-beta-aminopropiononitrile. 3-Aminopropiononitrile + L-Glutamate <=> gamma-Glutamyl-beta-aminopropiononitrile + H2O (R03971, EC 2.3.2.2). Catalysed by gamma-glutamyltranspeptidase / glutathione hydrolase: CC77DRAFT_1020084, CC77DRAFT_1021821.
- Dhurrin => (S)-4-Hydroxymandelonitrile. Dhurrin + H2O <=> (S)-4-Hydroxymandelonitrile + beta-D-Glucose (R10035, EC 3.2.1.21). Catalysed by beta-glucosidase: CC77DRAFT_1025043; beta-glucosidase: CC77DRAFT_1018301, CC77DRAFT_1027247, CC77DRAFT_1028475, CC77DRAFT_1031894, CC77DRAFT_1067993, CC77DRAFT_1097923, CC77DRAFT_284524, CC77DRAFT_320687, CC77DRAFT_450050, CC77DRAFT_746079, CC77DRAFT_867925, CC77DRAFT_933344, CC77DRAFT_952110, CC77DRAFT_975251.
- Glycine <=> L-Serine. 5,10-Methylenetetrahydrofolate + Glycine + H2O <=> Tetrahydrofolate + L-Serine (R00945, EC 2.1.2.1). Catalysed by glycine hydroxymethyltransferase: CC77DRAFT_1038205, CC77DRAFT_996946.
- Prunasin => Mandelonitrile. Prunasin + H2O <=> Mandelonitrile + D-Glucose (R02558, EC 3.2.1.21). Catalysed by beta-glucosidase: CC77DRAFT_1025043; beta-glucosidase: CC77DRAFT_1018301, CC77DRAFT_1027247, CC77DRAFT_1028475, CC77DRAFT_1031894, CC77DRAFT_1067993, CC77DRAFT_1097923, CC77DRAFT_284524, CC77DRAFT_320687, CC77DRAFT_450050, CC77DRAFT_746079, CC77DRAFT_867925, CC77DRAFT_933344, CC77DRAFT_952110, CC77DRAFT_975251.
- Amygdalin => Prunasin. Prunasin + D-Glucose <=> Amygdalin + H2O (R02985, EC 3.2.1.21). Catalysed by beta-glucosidase: CC77DRAFT_1025043; beta-glucosidase: CC77DRAFT_1018301, CC77DRAFT_1027247, CC77DRAFT_1028475, CC77DRAFT_1031894, CC77DRAFT_1067993, CC77DRAFT_1097923, CC77DRAFT_284524, CC77DRAFT_320687, CC77DRAFT_450050, CC77DRAFT_746079, CC77DRAFT_867925, CC77DRAFT_933344, CC77DRAFT_952110, CC77DRAFT_975251.
- Lotaustralin => (2R)-2-Hydroxy-2-methylbutanenitrile. Lotaustralin + H2O <=> (2R)-2-Hydroxy-2-methylbutanenitrile + beta-D-Glucose (R10039, EC 3.2.1.21). Catalysed by beta-glucosidase: CC77DRAFT_1025043; beta-glucosidase: CC77DRAFT_1018301, CC77DRAFT_1027247, CC77DRAFT_1028475, CC77DRAFT_1031894, CC77DRAFT_1067993, CC77DRAFT_1097923, CC77DRAFT_284524, CC77DRAFT_320687, CC77DRAFT_450050, CC77DRAFT_746079, CC77DRAFT_867925, CC77DRAFT_933344, CC77DRAFT_952110, CC77DRAFT_975251.
- Linamarin => Acetone cyanohydrin. Linamarin + H2O <=> Acetone cyanohydrin + beta-D-Glucose (R10040, EC 3.2.1.21). Catalysed by beta-glucosidase: CC77DRAFT_1025043; beta-glucosidase: CC77DRAFT_1018301, CC77DRAFT_1027247, CC77DRAFT_1028475, CC77DRAFT_1031894, CC77DRAFT_1067993, CC77DRAFT_1097923, CC77DRAFT_284524, CC77DRAFT_320687, CC77DRAFT_450050, CC77DRAFT_746079, CC77DRAFT_867925, CC77DRAFT_933344, CC77DRAFT_952110, CC77DRAFT_975251.

This pathway is Cyanoamino acid metabolism - Alternaria alternata.
KEGG pathway aalt00460
Class: Metabolism > Metabolism of other amino acids
